Organism: Sus scrofa
Source: Rat Genome Database Pathway Ontology annotations
Evidence codes: ISO sequence orthology

Genes annotated directly: ISO from SMPDB (5):
- ACP1 (acid phosphatase 1)
- ENPP1 (ectonucleotide pyrophosphatase/phosphodiesterase 1)
- FLAD1 (flavin adenine dinucleotide synthetase 1)
- RFK (riboflavin kinase)
- TYR (tyrosinase)

Pathway: riboflavin metabolic pathway
Those metabolic reactions involving riboflavin, also known as vitamin B2 - a water-soluble vitamin. B2 occurs in several products and is a precursor for flavin coenzymes.
Identifier: PW:0000137
Parent terms: is a metabolic pathway of cofactors, vitamins, nutrients
